# Protein translocation > mitochondrion > inner mitochondrion membrane TIM translocation system > dual-localized regulatory component PRAT3/B14.7

Organism: Marchantia polymorpha
Source: MapMan bin assignment (MapMan store resource 538)

Genes assigned to this bin (1):
- mapoly0011s0060

Identifier: 23.2.2.5
Parent bin: Protein translocation > mitochondrion > inner mitochondrion membrane TIM translocation system
